Protein biosynthesis > ribosome biogenesis > small ribosomal subunit (SSU) > SSU processome > pre-40S ribosomal subunit nuclear assembly > UtpB module > assembly factor (TOZ)
Aegilops tauschii, MapMan bin assignment (PLAZA 5.0)

Identifier: 17.1.3.2.1.3.4
Parent bin: Protein biosynthesis > ribosome biogenesis > small ribosomal subunit (SSU) > SSU processome > pre-40S ribosomal subunit nuclear assembly > UtpB module

Genes assigned to this bin (2):
- AET2Gv20988200
- AET7Gv21255700
